Pathway: Starch and sucrose metabolism - Bergeyella cardium
KEGG pathway bcad00500
Organism: Bergeyella cardium (Prokaryotes > Bacteria > Bacteroidota > Bergeyella)
Derived from the reference map by orthology, which does not show that the pathway is active here.
Class: Metabolism > Carbohydrate metabolism

Reactions
ADP-glucose => Amylose. ADP-glucose + Amylose <=> ADP + Amylose (R02421, EC 2.4.1.21). Catalysed by starch synthase: DBX24_01040.
D-Glucose 1-phosphate <=> D-Glucose 6-phosphate (R08639, EC 5.4.2.2). Catalysed by phosphoglucomutase: DBX24_09225.
D-Glucose => D-Glucose 6-phosphate. ATP + D-Glucose <=> ADP + D-Glucose 6-phosphate (R00299, EC 2.7.1.2). Catalysed by glucokinase: DBX24_00835.
D-Glucose 6-phosphate <=> D-Fructose 6-phosphate (R00771, EC 5.3.1.9). Catalysed by glucose-6-phosphate isomerase: DBX24_03060.

Compounds on the reference map, across all species
UDP-glucose; D-Glucose; D-Fructose 6-phosphate; Sucrose; D-Glucose 6-phosphate; D-Fructose; D-Glucose 1-phosphate; Cellobiose; Maltose; Isomaltose; Starch; Dextran; GDP-glucose; ADP-glucose; CDP-glucose; beta-D-Glucose 1-phosphate; alpha,alpha'-Trehalose 6-phosphate; Amylose; Dextrin; Cellulose; beta-D-Glucoside; 1,3-beta-D-Glucan; Cyclomaltodextrin; alpha,alpha-Trehalose; alpha-D-Glucose 1,6-bisphosphate; Levanbiose; Cellodextrin; Maltodextrin; Sucrose 6'-phosphate; Maltose 6'-phosphate; (2,1-beta-D-Fructosyl)n; 6-Phospho-beta-D-glucosyl-(1,4)-D-glucose; 3-Ketosucrose; Levan; 1-alpha-D-[(1->4)-alpha-D-Glucosyl](n-1)-alpha-D-glucopyranoside; Sucrose 6-phosphate; alpha-Maltose 1-phosphate

Related pathways
Glycolysis / Gluconeogenesis; Amino sugar and nucleotide sugar metabolism
